# Coenzyme metabolism > tetrahydrofolate metabolism > tetrahydrofolate (THF) interconversions > 5-formyl-THF cycloligase

Organism: Lotus japonicus
Source: MapMan bin assignment (MapMan store resource 543)

Genes assigned to this bin (1):
- lotjagi1g1v0186100

Identifier: 7.5.7.5
Parent bin: Coenzyme metabolism > tetrahydrofolate metabolism > tetrahydrofolate (THF) interconversions
